Glutamate biosynthesis I

Organism: Dioscorea rotundata
Source: Plant Reactome R-DRO-1119596; GO: L-glutamate biosynthetic process (GO:0097054)

Inferred computationally, by protein orthology, from the curated rice pathway; names of forms and residue numbers follow that pathway's proteins.

Parent pathway: Amino acid biosynthesis

Steps:

Step 1. glutamate synthase (NADPH)
Inputs: L-Gln + 2OG + NADPH + H+
Outputs: 2 L-Glu + NADP+
Compartment: plastid stroma
Catalyst: glutamate synthase (NADPH) [cytosol], glutamate synthase (NADPH) activity (EC 1.4.1.13)
Where:
  L-Gln = L-glutamine zwitterion
  2OG = 2-oxoglutarate(2-)
  L-Glu = L-glutamate(1-)
  glutamate synthase (NADPH) = any of DRNTG_22662, LOC120267102

Members (2): DRNTG_22662, LOC120267102